Carbohydrate metabolism > nucleotide sugar biosynthesis > nucleotide rhamnose biosynthesis > dTDP-rhamnose synthase (NRS-ER)
Capsicum annuum, MapMan bin assignment (PLAZA 5.0)

Identifier: 3.13.6.2
Parent bin: Carbohydrate metabolism > nucleotide sugar biosynthesis > nucleotide rhamnose biosynthesis

Genes assigned to this bin (1):
- CAN.G981.53
